L-methionine biosynthesis via de novo pathway in Isoalcanivorax pacificus W11-5

Class: Amino-acid biosynthesis. Proteins placed by automatic annotation (unreviewed entries).

Sub-pathway: L-homoserine from L-aspartate
Step 1 of 3: aspartate kinase (EC 2.7.2.4). Genes: S7S_11170 (A0A0B4XNI0)
  L-aspartate + ATP = 4-phospho-L-aspartate + ADP [RHEA:23776]
Step 2 of 3: aspartate-semialdehyde dehydrogenase (EC 1.2.1.11). Genes: asd (S7S_08215, A0A0B4XIJ2)
  L-aspartate 4-semialdehyde + phosphate + NADP(+) = 4-phospho-L-aspartate + NADPH + H(+) [RHEA:24284]
Step 3 of 3: homoserine dehydrogenase (EC 1.1.1.3). Genes: S7S_04235 (A0A0B4XGN1)
  L-homoserine + NAD(+) = L-aspartate 4-semialdehyde + NADH + H(+) [RHEA:15757]

Sub-pathway: O-succinyl-L-homoserine from L-homoserine
Step 1 of 1: homoserine O-succinyltransferase (EC 2.3.1.46). Genes: metX (S7S_17820, A0A0B4XS26)
  L-homoserine + succinyl-CoA = O-succinyl-L-homoserine + CoA [RHEA:22008]

Sub-pathway: L-homocysteine from O-succinyl-L-homoserine
Step 1 of 1. Genes: metZ (S7S_08275, A0A0B4XLR9)
  O-succinyl-L-homoserine + hydrogen sulfide = L-homocysteine + succinate [RHEA:27826]

Sub-pathway: L-methionine from L-homocysteine (MetE route)
Step 1 of 1: 5-methyltetrahydropteroyltriglutamate--homocysteine S-methyltransferase (EC 2.1.1.14). Genes: metE (S7S_06525, A0A0B4XKT7)
  5-methyltetrahydropteroyltri-L-glutamate + L-homocysteine = tetrahydropteroyltri-L-glutamate + L-methionine [RHEA:21196]

Sub-pathway: L-methionine from L-homocysteine (MetH route)
Step 1 of 1: methionine synthase (EC 2.1.1.13). Genes: metH (S7S_09140, A0A0B4XPQ4)
  (6S)-5-methyl-5,6,7,8-tetrahydrofolate + L-homocysteine = (6S)-5,6,7,8-tetrahydrofolate + L-methionine [RHEA:11172]
